Oxidative phosphorylation in Pseudoalteromonas espejiana

Class: Energy metabolism. Proteins placed by automatic annotation (unreviewed entries).

Member: cytochrome-c oxidase (EC 7.1.1.9). Genes: ccoN (PES01_04010, A0A510XRA5), coxA (PES01_20480, A0A510XVZ9)
  4 Fe(II)-[cytochrome c] + O2 + 8 H(+)(in) = 4 Fe(III)-[cytochrome c] + 2 H2O + 4 H(+)(out) [RHEA:11436]
Other members. Genes: ccoP (PES01_04040, A0A510XRC7)
